# altered insulin responsive facilitative sugar transporter mediated glucose transport pathway

Organism: Chlorocebus sabaeus
Source: Rat Genome Database Pathway Ontology annotations
Evidence codes: ISO sequence orthology

An insulin responsive facilitative sugar transporter mediated glucose transport pathway that deviates from what its normal course should be. Alterations in the pathway can manifest in insulin resistance, a hallmark of type 2 diabetes.

Genes annotated directly (2):
- AKT2 (AKT serine/threonine kinase 2): ISO PMID:21979934
- TBC1D4 (TBC1 domain family member 4): ISO PMID:19470471

Identifier: PW:0000692
Parent terms: is a insulin responsive facilitative sugar transporter mediated glucose transport pathway; is a altered facilitative sugar transporter mediated glucose transport pathway
